Organism: Phyllobacterium zundukense. Proteins placed by automatic annotation (unreviewed entries).

Sub-pathway: (R)-pantoate from 3-methyl-2-oxobutanoate
Step 1 of 2: 3-methyl-2-oxobutanoate hydroxymethyltransferase (EC 2.1.2.11). Genes: panB (B5P45_00490, A0A2N9W3K3)
  (6R)-5,10-methylene-5,6,7,8-tetrahydrofolate + 3-methyl-2-oxobutanoate + H2O = 2-dehydropantoate + (6S)-5,6,7,8-tetrahydrofolate [RHEA:11824]
Step 2 of 2: 2-dehydropantoate 2-reductase (EC 1.1.1.169). Genes: B5P45_26340 (A0A2N9VT13), B5P45_22075 (A0A2N9VT39), B5P45_04295 (A0A2N9W2X3), B5P45_03930 (A0A2N9W337)
  (R)-pantoate + NADP(+) = 2-dehydropantoate + NADPH + H(+) [RHEA:16233]

Sub-pathway: beta-alanine from L-aspartate
Step 1 of 1: aspartate 1-decarboxylase (EC 4.1.1.11). Genes: panD (B5P45_22305, A0A2N9VT76), panD (B5P45_19475, A0A2N9VUV5)
  L-aspartate + H(+) = beta-alanine + CO2 [RHEA:19497]

Sub-pathway: (R)-pantothenate from (R)-pantoate and beta-alanine
Step 1 of 1: pantoate--beta-alanine ligase (AMP-forming) (EC 6.3.2.1). Genes: panC (B5P45_00485, A0A2N9W3K2)
  (R)-pantoate + beta-alanine + ATP = (R)-pantothenate + AMP + diphosphate + H(+) [RHEA:10912]

Pathway: (R)-pantothenate biosynthesis (cofactor biosynthesis) in Phyllobacterium zundukense.
